EMBL GEMs Arthrobacter nitrophenolicus SJCon: Murein Biosynthesis
Organism: Arthrobacter nitrophenolicus SJCon
12 reactions and 4 genes.
The model file names no subsystems; reactions are grouped by the subsystem or pathway that their identifiers have in BiGG, VMH, KEGG or MetaCyc, so a group may be only a fragment of its pathway.

1. Murein D,D-carboxypeptidase (murein5p3p) (periplasm), EC 3.4.16.4
   H2O + Two linked disacharide pentapeptide and tripeptide murein units (uncrosslinked, middle of chain) → D-Alanine + Two linked disacharide tetrapeptide and tripeptide murein units (uncrosslinked, middle of chain)  (periplasm)
   Genes: WP_009358392.1

2. Murein L,D-carboxypeptidase (murein4p3p) (periplasm), EC 3.4.17.13
   H2O + Two linked disacharide tetrapeptide and tripeptide murein units (uncrosslinked, middle of chain) → D-Alanine + Two linked disacharide tripeptide murein units (uncrosslinked, middle of chain)  (periplasm)

3. Murein polymerizing transglycosylase
   2 Undecaprenyl-diphospho-N-acetylmuramoyl-(N-acetylglucosamine)-L-ala-D-glu-meso-2,6-diaminopimeloyl-D-ala-D-ala [cytosol] → 2 H+ [cytosol] + 2 Undecaprenyl diphosphate [cytosol] + Two linked disacharide pentapeptide murein units (uncrosslinked, middle of chain) [periplasm]
   Genes: WP_009358346.1 or WP_009358616.1

4. Murein crosslinking transpeptidase 1A:(A2pm->D-ala) (periplasm)
   Two linked disacharide pentapeptide murein units (uncrosslinked, middle of chain) → D-Alanine + Two disacharide linked murein units, pentapeptide crosslinked tetrapeptide (A2pm->D-ala) (middle of chain)  (periplasm)
   Genes: WP_009358346.1 or WP_009359396.1

5. Murein D,D-carboxypeptidase (murein5px4p) (periplasm), EC 3.4.16.4
   H2O + Two disacharide linked murein units, pentapeptide crosslinked tetrapeptide (A2pm->D-ala) (middle of chain) → D-Alanine + Two disacharide linked murein units, tetrapeptide corsslinked tetrapeptide (A2pm->D-ala) (middle of chain)  (periplasm)
   Genes: WP_009358392.1

6. Murein crosslinking transpeptidase 1B:(A2pm->A2pm) (periplasm)
   Two linked disacharide pentapeptide murein units (uncrosslinked, middle of chain) → D-Alanyl-D-alanine + Two disacharide linked murein units, pentapeptide corsslinked tripeptide (A2pm->A2pm) (middle of chain)  (periplasm)
   Genes: WP_009358346.1 or WP_009359396.1

7. Murein D,D-carboxypeptidase (murein5p5p) (periplasm), EC 3.4.16.4
   H2O + Two linked disacharide pentapeptide murein units (uncrosslinked, middle of chain) → D-Alanine + Two linked disacharide pentapeptide and tetrapeptide murein units (uncrosslinked, middle of chain)  (periplasm)
   Genes: WP_009358392.1

8. Murein D,D-carboxypeptidase (murein5p4p) (periplasm), EC 3.4.16.4
   H2O + Two linked disacharide pentapeptide and tetrapeptide murein units (uncrosslinked, middle of chain) → D-Alanine + Two linked disacharide tetrapeptide murein units (uncrosslinked, middle of chain)  (periplasm)
   Genes: WP_009358392.1

9. Murein L,D-carboxypeptidase (murein4p4p) (periplasm), EC 3.4.17.13
   H2O + Two linked disacharide tetrapeptide murein units (uncrosslinked, middle of chain) → D-Alanine + Two linked disacharide tetrapeptide and tripeptide murein units (uncrosslinked, middle of chain)  (periplasm)

10. Murein polymerizing transglycosylase 2 (three linked units)
   Undecaprenyl-diphospho-N-acetylmuramoyl-(N-acetylglucosamine)-L-ala-D-glu-meso-2,6-diaminopimeloyl-D-ala-D-ala [cytosol] + Two linked disacharide pentapeptide murein units (uncrosslinked, middle of chain) [periplasm] → H+ [cytosol] + Undecaprenyl diphosphate [cytosol] + Three linked disacharide pentapeptide murein units (uncrosslinked, middle of chain) [periplasm]
   Genes: WP_009358346.1

11. Murein crosslinking transpeptidase 1A:(A2pm->D-ala) (periplasm)
   Three linked disacharide pentapeptide murein units (uncrosslinked, middle of chain) → 2 D-Alanine + Three disacharide linked murein units (pentapeptide crosslinked tetrapeptide (A2pm->D-ala) tetrapeptide corsslinked tetrapeptide (A2pm->D-ala)) (middle of chain)  (periplasm)
   Genes: WP_009358346.1 or WP_009359396.1

12. Murein D,D-carboxypeptidase (murein5px4px4p) (periplasm), EC 3.4.16.4
   H2O + Three disacharide linked murein units (pentapeptide crosslinked tetrapeptide (A2pm->D-ala) tetrapeptide corsslinked tetrapeptide (A2pm->D-ala)) (middle of chain) → D-Alanine + Three disacharide linked murein units (tetrapeptide crosslinked tetrapeptide (A2pm->D-ala) & tetrapeptide corsslinked tetrapeptide (A2pm->D-ala)) (middle of chain)  (periplasm)
   Genes: WP_009358392.1